7,8-dihydroneopterin triphosphate biosynthesis in Rubripirellula obstinata

Class: Cofactor biosynthesis. Proteins placed by automatic annotation (unreviewed entries).

Sub-pathway: 7,8-dihydroneopterin triphosphate from GTP
Step 1 of 1: GTP cyclohydrolase I (EC 3.5.4.16). Genes: folE2 (LF1_40520, A0A5B1CMD7)
  GTP + H2O = 7,8-dihydroneopterin 3'-triphosphate + formate + H(+) [RHEA:17473]
